Citric Acid Cycle in Simonsiella muelleri ATCC 29453
Subsystem of EMBL GEMs Simonsiella muelleri ATCC 29453, a genome-scale metabolic model of Simonsiella muelleri ATCC 29453. It holds 10 reactions and 7 genes.
The model file names no subsystems; reactions are grouped by the subsystem or pathway that their identifiers have in BiGG, VMH, KEGG or MetaCyc, so a group may be only a fragment of its pathway.

1. Oxoglutarate dehydrogenase (dihydrolipoamide S-succinyltransferase), EC 2.3.1.61
   CoA + S Succinyldihydrolipoamide => Succinyl-CoA + Dihydrolipoamide  (cytosol)
   Genes: WP_002641040.1

2. Fumarase, EC 4.2.1.2
   Fumarate + H2O <=> L-Malate  (cytosol)
   Genes: WP_002642761.1

3. Malate dehydrogenase, EC 1.1.1.37
   L-Malate + NAD+ <=> H+ + NADH + Oxaloacetate  (cytosol)
   Genes: WP_002641363.1

4. Citrate synthase, EC 2.3.3.3
   Acetyl-CoA + H2O + Oxaloacetate => Citrate + CoA + H+  (cytosol)
   Genes: WP_002641021.1

5. Aconitase, EC 4.2.1.3
   Citrate <=> Isocitrate  (cytosol)
   Genes: WP_002641374.1

6. Aconitase (half-reaction B, Isocitrate hydro-lyase), EC 4.2.1.3
   Cis-Aconitate + H2O <=> Isocitrate  (cytosol)
   Genes: WP_002641374.1

7. Isocitrate dehydrogenase (NADP), EC 1.1.1.42
   Isocitrate + NADP+ <=> 2-Oxoglutarate + CO2 + NADPH  (cytosol)
   Genes: WP_002641639.1

8. Aconitase (half-reaction A, Citrate hydro-lyase), EC 4.2.1.3
   Citrate <=> Cis-Aconitate + H2O  (cytosol)
   Genes: WP_002641374.1

9. Malate dehydrogenase (ubiquinone 8 as acceptor)
   L-Malate + Ubiquinone-8 => Oxaloacetate + Ubiquinol-8  (cytosol)
   Genes: WP_002642244.1

10. Malate dehydrogenase (menaquinone 8 as acceptor)
   L-Malate + Menaquinone 8 => Menaquinol 8 + Oxaloacetate  (cytosol)
   Genes: WP_002642244.1